Glycerolipid metabolism in Brugia timori

Class: Lipid metabolism. Proteins placed by automatic annotation (unreviewed entries).

Other members. Genes: BTMF_LOCUS10535 (A0A0R3QXP9)
